Organism: Photorhabdus temperata J3. Proteins placed by automatic annotation (unreviewed entries).

Member. Genes: O185_02065 (U7R7B4)
  apo-[peptidyl-carrier protein] + CoA = holo-[peptidyl-carrier protein] + adenosine 3',5'-bisphosphate + H(+) [RHEA:46228]
  apo-[aryl-carrier protein] + CoA = holo-[aryl-carrier protein] + adenosine 3',5'-bisphosphate + H(+) [RHEA:48404]

Pathway: enterobactin biosynthesis (siderophore biosynthesis) in Photorhabdus temperata J3.
